Organism: Physcomitrium patens
Source: MapMan bin assignment (MapMan store resource 542)

Genes assigned to this bin (3):
- pp3c11_8230v3.1
- pp3c1_7810v3.1
- pp3s46_240v3.1

MapMan bin: Nucleotide metabolism > pyrimidines > de novo biosynthesis > aspartate transcarbamoylase (ATC)
Identifier: 6.2.1.2
Parent bin: Nucleotide metabolism > pyrimidines > de novo biosynthesis
